glycogen degradation II

Organism: Bifidobacterium breve 689b
Source: Bifidobacterium_breve_689b_PGDB PathoLogic 1.0 (computationally predicted pathway/genome database)

Identifier: PWY-5941
Synonyms: glycogenolysis II
Pathway class: Glycan Degradation; Glycogen Degradation
Evidence: computational

Reactions in order:
1. a glycogen + n phosphate => an α-limit dextrin + n α-D-glucopyranose 1-phosphate (EC 2.4.1.1; GLYCOPHOSPHORYL-RXN)
   enzyme: Maltodextrin phosphorylase, encoded by malP_2 (KFKCNJGC_00874), malP_1 (KFKCNJGC_00048)
2. an α-limit dextrin => a debranched α-limit dextrin (EC 3.2.1.33, 2.4.1.25; RXN-19947)
   enzyme: 4-alpha-glucanotransferase, encoded by malQ_1 (KFKCNJGC_00106), malQ_2 (KFKCNJGC_01716)
3. a debranched α-limit dextrin + n H2O => n D-glucopyranose (EC 3.2.1.3; RXN-9024)
   no enzyme is linked to this step in the database
4. D-glucopyranose + ATP => D-glucopyranose 6-phosphate + ADP + H+ (EC 2.7.1.1, 2.7.1.2; GLUCOKIN-RXN)
   enzyme: Glucokinase, encoded by glkA_2 (KFKCNJGC_01548), glcK (KFKCNJGC_01301), glkA_1 (KFKCNJGC_00877)
5. a debranched α-limit dextrin + n phosphate => n α-D-glucopyranose 1-phosphate (EC 2.4.1.1; RXN-9025)
   enzyme: Maltodextrin phosphorylase, encoded by malP_2 (KFKCNJGC_00874), malP_1 (KFKCNJGC_00048)
   follows step 2
6. α-D-glucopyranose 1-phosphate <=> D-glucopyranose 6-phosphate (EC 5.4.2.2; PHOSPHOGLUCMUT-RXN)
   enzyme: Phosphoglucomutase, encoded by pgm (KFKCNJGC_01654)

Genes (8): malP_2, malP_1, malQ_1, malQ_2, glkA_2, glcK, glkA_1, pgm
